Organism: Marinirhabdus gelatinilytica. Proteins placed by automatic annotation (unreviewed entries).

Sub-pathway: menaquinol from 1,4-dihydroxy-2-naphthoate
Step 1 of 2: 1,4-dihydroxy-2-naphthoate polyprenyltransferase (EC 2.5.1.74). Genes: menA (C8D94_102423, A0A370QFU0)
  an all-trans-polyprenyl diphosphate + 1,4-dihydroxy-2-naphthoate + H(+) = a 2-demethylmenaquinol + CO2 + diphosphate [RHEA:26478]
Step 2 of 2: demethylmenaquinone methyltransferase (EC 2.1.1.163). Genes: menG (C8D94_10528, A0A370Q760)
  a 2-demethylmenaquinol + S-adenosyl-L-methionine = a menaquinol + S-adenosyl-L-homocysteine + H(+) [RHEA:42640]

Not placed at a step:
Member: 2-succinyl-5-enolpyruvyl-6-hydroxy-3-cyclohexene-1-carboxylic-acid synthase (EC 2.2.1.9). Genes: menD (C8D94_102225, A0A370QFA5)
  isochorismate + 2-oxoglutarate + H(+) = 5-enolpyruvoyl-6-hydroxy-2-succinyl-cyclohex-3-ene-1-carboxylate + CO2 [RHEA:25593]
Member: 1,4-dihydroxy-2-naphthoyl-CoA synthase (EC 4.1.3.36). Genes: menB (C8D94_102461, A0A370QFY5)
  2-succinylbenzoyl-CoA + H(+) = 1,4-dihydroxy-2-naphthoyl-CoA + H2O [RHEA:26562]

Pathway: menaquinone biosynthesis (quinol/quinone metabolism) in Marinirhabdus gelatinilytica.
